One subsystem of Gut microbiome atlas model msp_1239, a genome-scale metabolic model of unclassified Christensenellaceae-Catabacteriaceae (metagenomic species pangenome msp_1239): 14 reactions.
The model file names no subsystems; reactions are grouped by the subsystem or pathway that their identifiers have in BiGG, VMH, KEGG or MetaCyc, so a group may be only a fragment of its pathway.

- NADPH + NH3 + 2-Oxoglutarate + H+ => H2O + NADP + L-Glutamate in the cytosol. L-Glutamate:NADP+ oxidoreductase (deaminating) (EC 1.4.1.3, 1.4.1.4), no gene assigned.
- ATP + NH3 + L-Glutamate => ADP + Phosphate + L-Glutamine + H+ in the cytosol. L-Glutamate:ammonia ligase (ADP-forming) (EC 6.3.1.2), no gene assigned.
- NADPH + 2-Oxoglutarate + L-Glutamine + H+ => NADP + 2 L-Glutamate in the cytosol. L-Glutamate:NADP+ oxidoreductase (transaminating) (EC 1.4.1.13), no gene assigned.
- 2-Oxoglutarate + L-Alanine <=> Pyruvate + L-Glutamate in the cytosol. L-Alanine:2-oxoglutarate aminotransferase (EC 2.6.1.2), no gene assigned.
- NADH + NH3 + Pyruvate + H+ => H2O + NAD + L-Alanine in the cytosol. L-Alanine:NAD+ oxidoreductase (deaminating) (EC 1.4.1.1), no gene assigned.
- 2-Oxoglutarate + L-Aspartate <=> L-Glutamate + Oxaloacetate in the cytosol. L-Aspartate:2-oxoglutarate aminotransferase (EC 2.6.1.1), no gene assigned.
- 2-Oxoglutarate + GABA <=> L-Glutamate + 4-Oxobutanoate in the cytosol. 4-Aminobutanoate:2-oxoglutarate aminotransferase (EC 2.6.1.19), no gene assigned.
- H2O + NAD + 4-Oxobutanoate => NADH + Succinate + 2 H+ in the cytosol. Succinate-semialdehyde:NAD+ oxidoreductase (EC 1.2.1.16, 1.2.1.24), no gene assigned.
- H2O + NADP + 4-Oxobutanoate => NADPH + Succinate + 2 H+ in the cytosol. Succinate-semialdehyde:NADP+ oxidoreductase (EC 1.2.1.16), no gene assigned.
- H2O + ATP + L-Aspartate + L-Glutamine => PPi + AMP + L-Glutamate + L-Asparagine in the cytosol. L-aspartate:L-glutamine amido-ligase (AMP-forming) (EC 6.3.5.4), no gene assigned.
- H2O + L-Asparagine => NH3 + L-Aspartate in the cytosol. L-Asparagine amidohydrolase (EC 3.5.1.1, 3.5.1.38), no gene assigned.
- ATP + L-Aspartate + Citrulline <=> PPi + AMP + L-Argininosuccinate in the cytosol. L-Citrulline:L-aspartate ligase (AMP-forming) (EC 6.3.4.5), no gene assigned.
- L-Argininosuccinate => L-Arginine + Fumarate in the cytosol. N-(L-Argininosuccinate) arginie-lyase (EC 4.3.2.1), no gene assigned.
- L-Glutamine + D-fructose-6-phosphate => L-Glutamate + D-Glucosamine phosphate in the cytosol. L-Glutamine:D-fructose-6-phosphate aminotransferase (hexose (EC 2.6.1.16), no gene assigned.

Subsystem: Alanine, aspartate and glutamate metabolism